Ribosome biogenesis in eukaryotes - Blochmannia endosymbiont of Colobopsis nipponica
KEGG pathway bec03008
Organism: Blochmannia endosymbiont of Colobopsis nipponica (Prokaryotes > Bacteria > Enterobacteria > Blochmanniella)
Derived from the reference map by orthology, which does not show that the pathway is active here.
Class: Genetic Information Processing > Translation

[Genes]
rnc (GN160_02800): ribonuclease III [K03685; EC 3.1.26.3]
orn (GN160_01835): oligoribonuclease [K13288; EC 3.1.-.-]
